Pathway: DNA replication - Candidatus Francisella endociliophora
KEGG pathway frf03030
Organism: Candidatus Francisella endociliophora (Prokaryotes > Bacteria > other Gammaproteobacteria > Francisella)
Derived from the reference map by orthology, which does not show that the pathway is active here.
Only part of this genome's gene assignments is listed here.
Class: Genetic Information Processing > Replication and repair

Genes:
ligA (LO80_08840): DNA ligase (NAD+) [K01972; EC 6.5.1.2]
LO80_00770: DNA primase [K02316; EC 2.7.7.101]
LO80_04000: DNA polymerase III subunit alpha [K02337; EC 2.7.7.7]
rnhA (LO80_09595): ribonuclease HI [K03469; EC 3.1.26.4]
